Organism: Coraliomargarita akajimensis DSM 45221. Proteins placed by automatic annotation (unreviewed entries).

Sub-pathway: prephenate from chorismate
Step 1 of 1: chorismate mutase (EC 5.4.99.5); prephenate dehydratase (EC 4.2.1.51). Genes: Caka_2330 (D5EMV7)
  chorismate = prephenate [RHEA:13897]
  prephenate + H(+) = 3-phenylpyruvate + CO2 + H2O [RHEA:21648]

Pathway: prephenate biosynthesis (metabolic intermediate biosynthesis) in Coraliomargarita akajimensis DSM 45221.
